Amino acid metabolism > degradation > branched-chain amino acid > acyl-CoA dehydrogenase oxidation > ETF electron transfer flavoprotein heterodimer > subunit beta
Spirodela polyrhiza, MapMan bin assignment (PLAZA 5.0)

Identifier: 4.2.7.8.1.2
Parent bin: Amino acid metabolism > degradation > branched-chain amino acid > acyl-CoA dehydrogenase oxidation > ETF electron transfer flavoprotein heterodimer

Genes assigned to this bin (1):
- Spipo1G0023300
